# Protein homeostasis > ubiquitin-proteasome system > ubiquitin-fold protein conjugation > Cullin-based ubiquitylation complexes > CUL3-BTB E3 ubiquitin ligase complexes > BTB/POZ substrate adaptor activities > substrate adaptor (SETH6)

Organism: Phyllostachys edulis
Source: MapMan bin assignment (PLAZA 5.0)

Genes assigned to this bin (1):
- PH02Gene10451

Identifier: 19.2.2.8.2.2.11
Parent bin: Protein homeostasis > ubiquitin-proteasome system > ubiquitin-fold protein conjugation > Cullin-based ubiquitylation complexes > CUL3-BTB E3 ubiquitin ligase complexes > BTB/POZ substrate adaptor activities
